Exopolysaccharide biosynthesis - Thiospirochaeta perfilievii
KEGG pathway sper00543
Organism: Thiospirochaeta perfilievii (Prokaryotes > Bacteria > Spirochaetota > Thiospirochaeta)
The steps and any description are KEGG's general ones. This genome's genes are matched to them by orthology.
Class: Metabolism > Glycan biosynthesis and metabolism

## Genes
- EW093_13420: undecaprenyl/decaprenyl-phosphate alpha-N-acetylglucosaminyl 1-phosphate transferase [K02851; EC 2.7.8.33, 2.7.8.35]
- EW093_13625: serine acetyltransferase [K00640; EC 2.3.1.30]
